A KEGG organism pathway
Organism: Methanococcus maripaludis OS7 (Prokaryotes > Archaea > Methanobacteriota > Methanococcus)
Genes are placed on KEGG's reference pathway by orthology. The organism may not use every step.

## Genes
* MMOS7_02800: hypothetical protein [K14561]
* MMOS7_06400: putative NOP5/NOP58 [K14564]
* MMOS7_18210: putative nucleolar RNA-binding protein Nop10p [K11130]
* rncS (MMOS7_16360): ribonuclease III [K03685; EC 3.1.26.3]
* rnp1 (MMOS7_15140): ribonuclease P protein component 1 [K03538; EC 3.1.26.5]
* rnp2 (MMOS7_09520): ribonuclease P protein component 2 [K03537; EC 3.1.26.5]
* rnp3 (MMOS7_04460): ribonuclease P protein component 3 [K03539; EC 3.1.26.5]
* MMOS7_09760: small GTP-binding protein [K06943]
* MMOS7_03300: hypothetical protein [K07562]
* eif6 (MMOS7_00870): translation initiation factor 6 [K03264]
* MMOS7_02830: hypothetical protein [K14574]
* MMOS7_16450: hypothetical protein [K18532; EC 2.7.4.3]
* MMOS7_06480: hypothetical protein [K07178; EC 2.7.11.1]
* MMOS7_00040: putative protein kinase [K07179; EC 2.7.11.1]

This pathway is Ribosome biogenesis in eukaryotes - Methanococcus maripaludis OS7.
KEGG pathway mmao03008
Class: Genetic Information Processing > Translation
